Pathway: Valine, leucine and isoleucine degradation - Metarhizium acridum
KEGG pathway maw00280
Organism: Metarhizium acridum (Eukaryotes > Fungi > Ascomycetes > Sordariomycetes)
Derived from the reference map by orthology, which does not show that the pathway is active here.
Class: Metabolism > Amino acid metabolism

[Leucine degradation, leucine => acetoacetate + acetyl-CoA (module M00036, complete in this genome)]
1. L-Leucine <=> 4-Methyl-2-oxopentanoate. L-Leucine + 2-Oxoglutarate <=> 4-Methyl-2-oxopentanoate + L-Glutamate (R01090, EC 2.6.1.42). Catalysed by branched-chain amino acid aminotransferase: J3458_011624 (19245634), BAT2_1 (19247016), J3458_016850 (19247171), J3458_022207 (19247198), J3458_012637 (19248852), J3458_015140 (90963334).
2. 4-Methyl-2-oxopentanoate + Enzyme N6-(lipoyl)lysine => [Dihydrolipoyllysine-residue (2-methylpropanoyl)transferase] S-(3-methylbutanoyl)dihydrolipoyllysine. 4-Methyl-2-oxopentanoate + Thiamin diphosphate <=> 3-Methyl-1-hydroxybutyl-ThPP + CO2 (R07601, EC 1.2.4.4). Catalysed by 2-oxoisovalerate dehydrogenase E1 component subunit alpha: J3458_000354 (19247701); 2-oxoisovalerate dehydrogenase E1 component subunit beta: J3458_000611 (19247821). Then: 3-Methyl-1-hydroxybutyl-ThPP + Enzyme N6-(lipoyl)lysine <=> [Dihydrolipoyllysine-residue (2-methylpropanoyl)transferase] S-(3-methylbutanoyl)dihydrolipoyllysine + Thiamin diphosphate (R07602, EC 1.2.4.4). Catalysed by 2-oxoisovalerate dehydrogenase E1 component subunit alpha: J3458_000354; 2-oxoisovalerate dehydrogenase E1 component subunit beta: J3458_000611.
3. [Dihydrolipoyllysine-residue (2-methylpropanoyl)transferase] S-(3-methylbutanoyl)dihydrolipoyllysine => 3-Methylbutanoyl-CoA + Enzyme N6-(dihydrolipoyl)lysine. 3-Methylbutanoyl-CoA + Enzyme N6-(dihydrolipoyl)lysine <=> CoA + [Dihydrolipoyllysine-residue (2-methylpropanoyl)transferase] S-(3-methylbutanoyl)dihydrolipoyllysine (R04097, EC 2.3.1.168). Catalysed by 2-oxoisovalerate dehydrogenase E2 component (dihydrolipoyl transacylase): J3458_003236 (19251393).
4. Enzyme N6-(dihydrolipoyl)lysine => Enzyme N6-(lipoyl)lysine. Enzyme N6-(dihydrolipoyl)lysine + NAD+ <=> Enzyme N6-(lipoyl)lysine + NADH + H+ (R07618, EC 1.8.1.4). Catalysed by dihydrolipoyl dehydrogenase: LPD1_2 (19244422), LPD1_1 (90961541).
5. From the product of step 3: 3-Methylbutanoyl-CoA => 3-Methylcrotonyl-CoA. 3-Methylbutanoyl-CoA + FAD <=> 3-Methylcrotonyl-CoA + FADH2 (R04095, EC 1.3.8.4, 1.3.8.7). Catalysed by acyl-CoA dehydrogenase: J3458_001353 (19248234), J3458_000792 (19249081); isovaleryl-CoA dehydrogenase: J3458_009429 (19245143).
6. 3-Methylcrotonyl-CoA => 3-Methylglutaconyl-CoA. ATP + 3-Methylcrotonyl-CoA + HCO3- <=> ADP + Orthophosphate + 3-Methylglutaconyl-CoA (R04138, EC 6.4.1.4). Catalysed by 3-methylcrotonyl-CoA carboxylase alpha subunit: J3458_019763 (19249177); 3-methylcrotonyl-CoA carboxylase beta subunit: MCCC2 (19245144).
7. 3-Methylglutaconyl-CoA <=> (S)-3-Hydroxy-3-methylglutaryl-CoA. (S)-3-Hydroxy-3-methylglutaryl-CoA <=> 3-Methylglutaconyl-CoA + H2O (R02085, EC 4.2.1.18). Catalysed by methylglutaconyl-CoA hydratase: J3458_018890 (19251743).
8. (S)-3-Hydroxy-3-methylglutaryl-CoA => Acetoacetate. (S)-3-Hydroxy-3-methylglutaryl-CoA <=> Acetyl-CoA + Acetoacetate (R01360, EC 4.1.3.4). Catalysed by hydroxymethylglutaryl-CoA lyase: J3458_000182 (19249967).

[Further reactions]
* 3-Methyl-2-oxobutanoic acid + Thiamin diphosphate => 2-Methyl-1-hydroxypropyl-ThPP. 3-Methyl-2-oxobutanoic acid + Thiamin diphosphate <=> 2-Methyl-1-hydroxypropyl-ThPP + CO2 (R07599, EC 1.2.4.4). Catalysed by 2-oxoisovalerate dehydrogenase E1 component subunit alpha: J3458_000354; 2-oxoisovalerate dehydrogenase E1 component subunit beta: J3458_000611.
* 2-Methyl-1-hydroxypropyl-ThPP + Enzyme N6-(lipoyl)lysine <=> [Dihydrolipoyllysine-residue (2-methylpropanoyl)transferase] S-(2-methylpropanoyl)dihydrolipoyllysine + Thiamin diphosphate (R07600, EC 1.2.4.4). Catalysed by 2-oxoisovalerate dehydrogenase E1 component subunit alpha: J3458_000354; 2-oxoisovalerate dehydrogenase E1 component subunit beta: J3458_000611.
* (S)-3-Methyl-2-oxopentanoic acid + Thiamin diphosphate => 2-Methyl-1-hydroxybutyl-ThPP. (S)-3-Methyl-2-oxopentanoic acid + Thiamin diphosphate <=> 2-Methyl-1-hydroxybutyl-ThPP + CO2 (R07603, EC 1.2.4.4). Catalysed by 2-oxoisovalerate dehydrogenase E1 component subunit alpha: J3458_000354; 2-oxoisovalerate dehydrogenase E1 component subunit beta: J3458_000611.
* Enzyme N6-(lipoyl)lysine + 2-Methyl-1-hydroxybutyl-ThPP => [Dihydrolipoyllysine-residue (2-methylpropanoyl)transferase] S-(2-methylbutanoyl)dihydrolipoyllysine + Thiamin diphosphate. 2-Methyl-1-hydroxybutyl-ThPP + Enzyme N6-(lipoyl)lysine <=> [Dihydrolipoyllysine-residue (2-methylpropanoyl)transferase] S-(2-methylbutanoyl)dihydrolipoyllysine + Thiamin diphosphate (R07604, EC 1.2.4.4). Catalysed by 2-oxoisovalerate dehydrogenase E1 component subunit alpha: J3458_000354; 2-oxoisovalerate dehydrogenase E1 component subunit beta: J3458_000611.
* [Dihydrolipoyllysine-residue (2-methylpropanoyl)transferase] S-(2-methylbutanoyl)dihydrolipoyllysine => (S)-2-Methylbutanoyl-CoA + Enzyme N6-(dihydrolipoyl)lysine. (S)-2-Methylbutanoyl-CoA + Enzyme N6-(dihydrolipoyl)lysine <=> CoA + [Dihydrolipoyllysine-residue (2-methylpropanoyl)transferase] S-(2-methylbutanoyl)dihydrolipoyllysine (R03174, EC 2.3.1.168). Catalysed by 2-oxoisovalerate dehydrogenase E2 component (dihydrolipoyl transacylase): J3458_003236.
* (S)-2-Methylbutanoyl-CoA => 2-Methylbut-2-enoyl-CoA. (S)-2-Methylbutanoyl-CoA + Acceptor <=> 2-Methylbut-2-enoyl-CoA + Reduced acceptor (R03172, EC 1.3.8.5, 1.3.8.7). Catalysed by acyl-CoA dehydrogenase: J3458_001353, J3458_000792; short-chain 2-methylacyl-CoA dehydrogenase: J3458_001253 (19248309).
* 2-Methylbut-2-enoyl-CoA => (2S,3S)-3-Hydroxy-2-methylbutanoyl-CoA. (2S,3S)-3-Hydroxy-2-methylbutanoyl-CoA <=> 2-Methylbut-2-enoyl-CoA + H2O (R04204, EC 4.2.1.17). Catalysed by enoyl-CoA hydratase: J3458_007151 (19244942), J3458_019123 (19252149).
* 2-Methylacetoacetyl-CoA => Propanoyl-CoA + Acetyl-CoA. Propanoyl-CoA + Acetyl-CoA <=> CoA + 2-Methylacetoacetyl-CoA (R00927, EC 2.3.1.16). Catalysed by acetyl-CoA acyltransferase 1: J3458_004473 (19245487), POT1_1 (19247008), J3458_000852 (19249132).
* Acetyl-CoA <=> Acetoacetyl-CoA. 2 Acetyl-CoA <=> CoA + Acetoacetyl-CoA (R00238, EC 2.3.1.16, 2.3.1.9). Catalysed by acetyl-CoA C-acetyltransferase: J3458_001997 (19244993), ERG10_1 (19250919); acetyl-CoA acyltransferase 1: J3458_004473, POT1_1, J3458_000852.
* Acetyl-CoA + Acetoacetyl-CoA => (S)-3-Hydroxy-3-methylglutaryl-CoA. (S)-3-Hydroxy-3-methylglutaryl-CoA + CoA <=> Acetyl-CoA + H2O + Acetoacetyl-CoA (R01978, EC 2.3.3.10). Catalysed by hydroxymethylglutaryl-CoA synthase: ERG13 (19247729).
* [Dihydrolipoyllysine-residue (2-methylpropanoyl)transferase] S-(2-methylpropanoyl)dihydrolipoyllysine => 2-Methylpropanoyl-CoA + Enzyme N6-(dihydrolipoyl)lysine. 2-Methylpropanoyl-CoA + Enzyme N6-(dihydrolipoyl)lysine <=> CoA + [Dihydrolipoyllysine-residue (2-methylpropanoyl)transferase] S-(2-methylpropanoyl)dihydrolipoyllysine (R02662, EC 2.3.1.168). Catalysed by 2-oxoisovalerate dehydrogenase E2 component (dihydrolipoyl transacylase): J3458_003236.
* 2-Methylpropanoyl-CoA => 2-Methylprop-2-enoyl-CoA. 2-Methylpropanoyl-CoA + Acceptor <=> 2-Methylprop-2-enoyl-CoA + Reduced acceptor (R02661, EC 1.3.8.5, 1.3.8.7). Catalysed by acyl-CoA dehydrogenase: J3458_001353, J3458_000792; short-chain 2-methylacyl-CoA dehydrogenase: J3458_001253.
* 2-Methylprop-2-enoyl-CoA => (S)-3-Hydroxyisobutyryl-CoA. 2-Methylprop-2-enoyl-CoA + H2O <=> (S)-3-Hydroxyisobutyryl-CoA (R04224, EC 4.2.1.17). Catalysed by enoyl-CoA hydratase: J3458_007151, J3458_019123.
* (S)-3-Hydroxyisobutyryl-CoA => (S)-3-Hydroxyisobutyrate. (S)-3-Hydroxyisobutyryl-CoA + H2O <=> CoA + (S)-3-Hydroxyisobutyrate (R05064, EC 3.1.2.4). Catalysed by 3-hydroxyisobutyryl-CoA hydrolase: EHD3 (19250280).
* (S)-3-Hydroxyisobutyrate <=> (S)-Methylmalonate semialdehyde. (S)-3-Hydroxyisobutyrate + NAD+ <=> (S)-Methylmalonate semialdehyde + NADH + H+ (R05066, EC 1.1.1.31). Catalysed by 3-hydroxyisobutyrate/3-hydroxypropionate dehydrogenase: J3458_001235 (19245742).
* (S)-Methylmalonate semialdehyde => Methylmalonate. (S)-Methylmalonate semialdehyde + NAD+ + H2O <=> Methylmalonate + NADH + H+ (R03869, EC 1.2.1.3). Catalysed by aldehyde dehydrogenase (NAD+): ALD5_1 (19244405), J3458_005072 (19244542), ALD2_5 (19246660), ALD2_1 (19248568), ALD2_8 (19251172), J3458_013129 (19252510), J3458_004954 (90962426).
* Methylmalonate => (R)-Methylmalonyl-CoA. Methylmalonate + CoA + ATP <=> (R)-Methylmalonyl-CoA + AMP + Diphosphate (R03383, EC 6.2.1.-). Catalysed by malonyl-CoA/methylmalonyl-CoA synthetase: J3458_021750 (19244523), J3458_020250 (19249718), J3458_002268 (19249840).
* 3-Methylcrotonyl-CoA <=> 3-Hydroxyisovaleryl-CoA. 3-Hydroxyisovaleryl-CoA <=> 3-Methylcrotonyl-CoA + H2O (R04137, EC 4.2.1.17). Catalysed by enoyl-CoA hydratase: J3458_007151, J3458_019123.
* Acetoacetate <=> Acetoacetyl-CoA. Succinyl-CoA + Acetoacetate <=> Succinate + Acetoacetyl-CoA (R00410, EC 2.8.3.5). Catalysed by 3-oxoacid CoA-transferase: J3458_018739 (19249013).
* Acetoacetate => Acetoacetyl-CoA. ATP + Acetoacetate + CoA <=> AMP + Diphosphate + Acetoacetyl-CoA (R01357, EC 6.2.1.16). Catalysed by acetoacetyl-CoA synthetase: J3458_000989 (19245948), J3458_020330 (19248426).
* L-Valine <=> 3-Methyl-2-oxobutanoic acid. L-Valine + 2-Oxoglutarate <=> 3-Methyl-2-oxobutanoic acid + L-Glutamate (R01214, EC 2.6.1.42). Catalysed by branched-chain amino acid aminotransferase: J3458_011624, BAT2_1, J3458_016850, J3458_022207, J3458_012637, J3458_015140.
* 2-Methyl-3-oxopropanoate => Propanoyl-CoA. 2-Methyl-3-oxopropanoate + CoA + NAD+ <=> Propanoyl-CoA + CO2 + NADH + H+ (R00922, EC 1.2.1.27). Catalysed by malonate-semialdehyde dehydrogenase (acetylating) / methylmalonate-semialdehyde dehydrogenase: ALD6_1 (19248104), ALD6_3 (90962376).
* L-Isoleucine => (S)-3-Methyl-2-oxopentanoic acid. L-Isoleucine + H2O + Oxygen <=> (S)-3-Methyl-2-oxopentanoic acid + Ammonia + Hydrogen peroxide (R02197, EC 1.4.3.2). Catalysed by L-amino-acid oxidase: J3458_021424 (19253589).
* L-Isoleucine <=> (S)-3-Methyl-2-oxopentanoic acid. L-Isoleucine + 2-Oxoglutarate <=> (S)-3-Methyl-2-oxopentanoic acid + L-Glutamate (R02199, EC 2.6.1.42). Catalysed by branched-chain amino acid aminotransferase: J3458_011624, BAT2_1, J3458_016850, J3458_022207, J3458_012637, J3458_015140.
* L-3-Aminoisobutanoate <=> (S)-Methylmalonate semialdehyde. L-3-Aminoisobutanoate + 2-Oxoglutarate <=> (S)-Methylmalonate semialdehyde + L-Glutamate (R04188, EC 2.6.1.22). Catalysed by 4-aminobutyrate aminotransferase / (S)-3-amino-2-methylpropionate transaminase: UGA1 (19249318).

[Modules complete in this genome]
* Leucine degradation, leucine => acetoacetate + acetyl-CoA (M00036)
